A KEGG organism pathway
Organism: Lentibacillus amyloliquefaciens (Prokaryotes > Bacteria > Bacilli > Lentibacillus)
Projected from a reference pathway through KEGG orthologs, so not all of it need apply to this organism.

[Reactions]
* L-Tyrosine => L-Tyrosyl-tRNA(Tyr). ATP + L-Tyrosine + tRNA(Tyr) <=> AMP + Diphosphate + L-Tyrosyl-tRNA(Tyr) (R02918, EC 6.1.1.1). Catalysed by tyrosyl-tRNA synthetase: AOX59_06985.
* L-Alanine => L-Alanyl-tRNA. ATP + L-Alanine + tRNA(Ala) <=> AMP + Diphosphate + L-Alanyl-tRNA (R03038, EC 6.1.1.7). Catalysed by alanyl-tRNA synthetase: alaS (AOX59_05830).
* L-Arginine => L-Arginyl-tRNA(Arg). ATP + L-Arginine + tRNA(Arg) <=> AMP + Diphosphate + L-Arginyl-tRNA(Arg) (R03646, EC 6.1.1.19). Catalysed by arginyl-tRNA synthetase: argS (AOX59_15535).
* L-Asparagine => L-Asparaginyl-tRNA(Asn). ATP + L-Asparagine + tRNA(Asn) <=> AMP + Diphosphate + L-Asparaginyl-tRNA(Asn) (R03648, EC 6.1.1.22). Catalysed by asparaginyl-tRNA synthetase: asnC (AOX59_04535).
* L-Asparaginyl-tRNA(Asn) => L-Aspartyl-tRNA(Asn). L-Asparaginyl-tRNA(Asn) + L-Glutamate + Orthophosphate + ADP <=> L-Aspartyl-tRNA(Asn) + L-Glutamine + ATP + H2O (R04212, EC 6.3.5.6). Catalysed by aspartyl-tRNA(Asn)/glutamyl-tRNA(Gln) amidotransferase subunit A: gatA (AOX59_10790); aspartyl-tRNA(Asn)/glutamyl-tRNA(Gln) amidotransferase subunit B: AOX59_10785; aspartyl-tRNA(Asn)/glutamyl-tRNA(Gln) amidotransferase subunit C: AOX59_10795.
* L-Cysteine => L-Cysteinyl-tRNA(Cys). ATP + L-Cysteine + tRNA(Cys) <=> AMP + Diphosphate + L-Cysteinyl-tRNA(Cys) (R03650, EC 6.1.1.16). Catalysed by cysteinyl-tRNA synthetase: AOX59_12950.
* L-Glutamate => L-Glutamyl-tRNA(Gln). ATP + L-Glutamate + tRNA(Gln) <=> AMP + Diphosphate + L-Glutamyl-tRNA(Gln) (R03651, EC 6.1.1.24). Catalysed by nondiscriminating glutamyl-tRNA synthetase: AOX59_12960.
* Glutaminyl-tRNA => L-Glutamyl-tRNA(Gln). Glutaminyl-tRNA + L-Glutamate + Orthophosphate + ADP <=> L-Glutamyl-tRNA(Gln) + L-Glutamine + ATP + H2O (R03905, EC 6.3.5.7). Catalysed by aspartyl-tRNA(Asn)/glutamyl-tRNA(Gln) amidotransferase subunit A: gatA; aspartyl-tRNA(Asn)/glutamyl-tRNA(Gln) amidotransferase subunit B: AOX59_10785; aspartyl-tRNA(Asn)/glutamyl-tRNA(Gln) amidotransferase subunit C: AOX59_10795.
* Glycine => Glycyl-tRNA(Gly). ATP + Glycine + tRNA(Gly) <=> AMP + Diphosphate + Glycyl-tRNA(Gly) (R03654, EC 6.1.1.14). Catalysed by glycyl-tRNA synthetase alpha chain: AOX59_05545; glycyl-tRNA synthetase beta chain: AOX59_05540.
* L-Histidine => L-Histidyl-tRNA(His). ATP + L-Histidine + tRNA(His) <=> AMP + Diphosphate + L-Histidyl-tRNA(His) (R03655, EC 6.1.1.21). Catalysed by histidyl-tRNA synthetase: AOX59_05885.
* L-Isoleucine => L-Isoleucyl-tRNA(Ile). ATP + L-Isoleucine + tRNA(Ile) <=> AMP + Diphosphate + L-Isoleucyl-tRNA(Ile) (R03656, EC 6.1.1.5). Catalysed by isoleucyl-tRNA synthetase: ileS (AOX59_01560).
* L-Leucine => L-Leucyl-tRNA. ATP + L-Leucine + tRNA(Leu) <=> AMP + Diphosphate + L-Leucyl-tRNA (R03657, EC 6.1.1.4). Catalysed by leucyl-tRNA synthetase: AOX59_07290.
* L-Lysine => L-Lysyl-tRNA. ATP + L-Lysine + tRNA(Lys) <=> AMP + Diphosphate + L-Lysyl-tRNA (R03658, EC 6.1.1.6). Catalysed by lysyl-tRNA synthetase, class II: AOX59_13075.
* L-Methionine => L-Methionyl-tRNA. ATP + L-Methionine + tRNA(Met) <=> AMP + Diphosphate + L-Methionyl-tRNA (R03659, EC 6.1.1.10). Catalysed by methionyl-tRNA synthetase: AOX59_13280.
* L-Methionyl-tRNA + 10-Formyltetrahydrofolate <=> Tetrahydrofolate + N-Formylmethionyl-tRNA (R03940, EC 2.1.2.9). Catalysed by methionyl-tRNA formyltransferase: AOX59_01670.
* L-Phenylalanine => L-Phenylalanyl-tRNA(Phe). ATP + L-Phenylalanine + tRNA(Phe) <=> AMP + Diphosphate + L-Phenylalanyl-tRNA(Phe) (R03660, EC 6.1.1.20). Catalysed by phenylalanyl-tRNA synthetase alpha chain: pheS (AOX59_06310); phenylalanyl-tRNA synthetase beta chain: AOX59_06305.
* L-Proline => L-Prolyl-tRNA(Pro). ATP + L-Proline + tRNA(Pro) <=> AMP + Diphosphate + L-Prolyl-tRNA(Pro) (R03661, EC 6.1.1.15). Catalysed by prolyl-tRNA synthetase: AOX59_11675.
* L-Serine => L-Seryl-tRNA(Ser). ATP + L-Serine + tRNA(Ser) <=> AMP + Diphosphate + L-Seryl-tRNA(Ser) (R03662, EC 6.1.1.11). Catalysed by seryl-tRNA synthetase: AOX59_13660.
* L-Threonine => L-Threonyl-tRNA(Thr). ATP + L-Threonine + tRNA(Thr) <=> AMP + Diphosphate + L-Threonyl-tRNA(Thr) (R03663, EC 6.1.1.3). Catalysed by threonyl-tRNA synthetase: AOX59_06705.
* L-Tryptophan => L-Tryptophanyl-tRNA(Trp). ATP + L-Tryptophan + tRNA(Trp) <=> AMP + Diphosphate + L-Tryptophanyl-tRNA(Trp) (R03664, EC 6.1.1.2). Catalysed by tryptophanyl-tRNA synthetase: AOX59_08480.
* L-Valine => L-Valyl-tRNA(Val). ATP + L-Valine + tRNA(Val) <=> AMP + Diphosphate + L-Valyl-tRNA(Val) (R03665, EC 6.1.1.9). Catalysed by valyl-tRNA synthetase: valS (AOX59_06090).
* L-Aspartate => L-Aspartyl-tRNA(Asp). tRNA(Asp) + L-Aspartate + ATP <=> L-Aspartyl-tRNA(Asp) + Diphosphate + AMP (R05577, EC 6.1.1.12). Catalysed by aspartyl-tRNA synthetase: aspS (AOX59_05880).
* L-Glutamate => L-Glutamyl-tRNA(Glu). tRNA(Glu) + L-Glutamate + ATP <=> L-Glutamyl-tRNA(Glu) + Diphosphate + AMP (R05578, EC 6.1.1.24). Catalysed by nondiscriminating glutamyl-tRNA synthetase: AOX59_12960.
* L-Serine => L-Seryl-tRNA(Sec). ATP + L-Serine + tRNA(Sec) <=> AMP + Diphosphate + L-Seryl-tRNA(Sec) (R08218, EC 6.1.1.11). Catalysed by seryl-tRNA synthetase: AOX59_13660.

[Other genes on the map]
* AOX59_12605: tRNA-Ala [K14218]
* AOX59_13015: tRNA-Ala [K14218]
* AOX59_17640: tRNA-Ala [K14218]
* AOX59_06175: tRNA-Arg [K14219]
* AOX59_11340: tRNA-Arg [K14219]
* AOX59_13025: tRNA-Arg [K14219]
* AOX59_13620: tRNA-Arg [K14219]
* AOX59_18480: tRNA-Arg [K14219]
* AOX59_05465: tRNA-Asn [K14220]
* AOX59_10225: tRNA-Asn [K14220]
* AOX59_11380: tRNA-Asn [K14220]
* AOX59_12590: tRNA-Asn [K14220]
* AOX59_11300: tRNA-Asp [K14221]
* AOX59_10200: tRNA-Asp [K14221]
* AOX59_11365: tRNA-Asp [K14221]
* AOX59_10165: tRNA-Cys [K14222]
* AOX59_10175: tRNA-Gln [K14223]
* AOX59_11360: tRNA-Gln [K14223]
* AOX59_12545: tRNA-Gln [K14223]
* AOX59_10215: tRNA-Glu [K14224]
* AOX59_11370: tRNA-Glu [K14224]
* AOX59_12565: tRNA-Glu [K14224]
* AOX59_10170: tRNA-Gly [K14225]
* AOX59_06170: tRNA-Gly [K14225]
* AOX59_09070: tRNA-Gly [K14225]
* AOX59_11330: tRNA-Gly [K14225]
* AOX59_13035: tRNA-Gly [K14225]
* AOX59_05455: tRNA-His [K14226]
* AOX59_10180: tRNA-His [K14226]
* AOX59_11325: tRNA-Ile [K14227]
* AOX59_12610: tRNA-Ile [K14227]
* AOX59_10160: tRNA-Leu [K14228]
* AOX59_11345: tRNA-Leu [K14228]
* AOX59_11350: tRNA-Leu [K14228]
* AOX59_13030: tRNA-Leu [K14228]
* AOX59_13040: tRNA-Leu [K14228]
* AOX59_11355: tRNA-Lys [K14229]
* AOX59_12540: tRNA-Lys [K14229]
* AOX59_13045: tRNA-Lys [K14229]
* AOX59_05450: tRNA-Met [K14230]
* AOX59_05460: tRNA-Met [K14230]
* AOX59_13155: tRNA-Met [K14230]
* AOX59_10205: tRNA-Met [K14230]
* AOX59_11305: tRNA-Met [K14230]
* AOX59_05440: tRNA-Phe [K14231]
* AOX59_10195: tRNA-Phe [K14231]
* AOX59_13020: tRNA-Pro [K14232]
* AOX59_11335: tRNA-Pro [K14232]
* AOX59_16945: tRNA-Pro [K14232]
* AOX59_05445: tRNA-Ser [K14233]
* AOX59_10220: tRNA-Ser [K14233]
* AOX59_11375: tRNA-Ser [K14233]
* AOX59_13650: tRNA-Ser [K14233]
* AOX59_11935: tRNA-Ser [K14233]
* AOX59_12585: tRNA-Thr [K14234]
* AOX59_11930: tRNA-Thr [K14234]
* AOX59_12555: tRNA-Thr [K14234]
* AOX59_13050: tRNA-Thr [K14234]
* AOX59_10185: tRNA-Trp [K14235]
* AOX59_10190: tRNA-Tyr [K14236]
* AOX59_12550: tRNA-Tyr [K14236]
* AOX59_10210: tRNA-Val [K14237]
* AOX59_08290: tRNA-Val [K14237]
* AOX59_12560: tRNA-Val [K14237]
* AOX59_13055: tRNA-Val [K14237]

This pathway is Aminoacyl-tRNA biosynthesis - Lentibacillus amyloliquefaciens.
KEGG pathway lao00970
Class: Genetic Information Processing > Translation
